A KEGG organism pathway
Organism: Stieleria magnilauensis (Prokaryotes > Bacteria > Planctomycetota > Stieleria)
Genes are placed on KEGG's reference pathway by orthology. The organism may not use every step.
Only part of this genome's gene assignments is listed here.

Reaction sequence 1 (genes listed for only part of it)
1) GTP => 2,5-Diamino-6-(5-phospho-D-ribosylamino)pyrimidin-4(3H)-one. GTP + 4 H2O <=> Formate + 2,5-Diamino-6-(5-phospho-D-ribosylamino)pyrimidin-4(3H)-one + 2 Orthophosphate (R00425, EC 3.5.4.25). Catalysed by 3,4-dihydroxy 2-butanone 4-phosphate synthase / GTP cyclohydrolase II: ribBA (TBK1r_75580).
2) 2,5-Diamino-6-(5-phospho-D-ribosylamino)pyrimidin-4(3H)-one => 5-Amino-6-(5'-phosphoribosylamino)uracil. 2,5-Diamino-6-(5-phospho-D-ribosylamino)pyrimidin-4(3H)-one + H2O <=> 5-Amino-6-(5'-phosphoribosylamino)uracil + Ammonia (R03459, EC 3.5.4.26). Catalysed by diaminohydroxyphosphoribosylaminopyrimidine deaminase / 5-amino-6-(5-phosphoribosylamino)uracil reductase: ribD (TBK1r_33480).
3) 5-Amino-6-(5'-phosphoribosylamino)uracil => 5-Amino-6-(5'-phospho-D-ribitylamino)uracil. 5-Amino-6-(5'-phospho-D-ribitylamino)uracil + NADP+ <=> 5-Amino-6-(5'-phosphoribosylamino)uracil + NADPH + H+ (R03458, EC 1.1.1.193). Catalysed by diaminohydroxyphosphoribosylaminopyrimidine deaminase / 5-amino-6-(5-phosphoribosylamino)uracil reductase: ribD.
4) 5-Amino-6-(5'-phospho-D-ribitylamino)uracil => 5-Amino-6-(1-D-ribitylamino)uracil. Reaction R07280.
5) New starting compound: D-Ribulose 5-phosphate => L-3,4-Dihydroxybutan-2-one 4-phosphate. D-Ribulose 5-phosphate <=> L-3,4-Dihydroxybutan-2-one 4-phosphate + Formate (R07281, EC 4.1.99.12). Catalysed by 3,4-dihydroxy 2-butanone 4-phosphate synthase / GTP cyclohydrolase II: ribBA.
6) 5-Amino-6-(1-D-ribitylamino)uracil + L-3,4-Dihydroxybutan-2-one 4-phosphate => 6,7-Dimethyl-8-(D-ribityl)lumazine. 5-Amino-6-(1-D-ribitylamino)uracil + L-3,4-Dihydroxybutan-2-one 4-phosphate <=> 6,7-Dimethyl-8-(D-ribityl)lumazine + 2 H2O + Orthophosphate (R04457, EC 2.5.1.78). Catalysed by 6,7-dimethyl-8-ribityllumazine synthase: ribH (TBK1r_16330).
7) 6,7-Dimethyl-8-(D-ribityl)lumazine => Riboflavin. 2 6,7-Dimethyl-8-(D-ribityl)lumazine <=> Riboflavin + 5-Amino-6-(1-D-ribitylamino)uracil (R00066, EC 2.5.1.9). Catalysed by riboflavin synthase: ribE (TBK1r_04160).
8) Riboflavin => FMN. Reaction R00549.
9) FMN => FAD. Reaction R00161.

Further reactions
* Dimethylallyl diphosphate => Dimethylallyl phosphate. Dimethylallyl diphosphate + H2O <=> Dimethylallyl phosphate + Orthophosphate (R12896, EC 3.6.1.-). Catalysed by ADP-ribose diphosphatase: nudF (TBK1r_32750).

Name of this pathway: Riboflavin metabolism - Stieleria magnilauensis
KEGG pathway smae00740
Class: Metabolism > Metabolism of cofactors and vitamins
